7-cyano-7-deazaguanine biosynthesis in Haloplanus salinus

Class: Purine metabolism. Proteins placed by automatic annotation (unreviewed entries).

Member: 7-carboxy-7-deazaguanine synthase (EC 4.3.99.3). Genes: queE (DU504_14965, A0A368NDC5)
  6-carboxy-5,6,7,8-tetrahydropterin + H(+) = 7-carboxy-7-carbaguanine + NH4(+) [RHEA:27974]
Member: 7-cyano-7-deazaguanine synthase (EC 6.3.4.20). Genes: queC (DU504_14960, A0A368ND04)
  7-carboxy-7-carbaguanine + NH4(+) + 2 ATP = 7-cyano-7-carbaguanine + 2 AMP + 2 diphosphate + 2 H(+) [RHEA:27982]
